Pathway: Galactose metabolism - Sellimonas intestinalis
KEGG pathway sint00052
Organism: Sellimonas intestinalis (Prokaryotes > Bacteria > Clostridia > Sellimonas)
Projected from a reference pathway through KEGG orthologs, so not all of it need apply to this organism.
Class: Metabolism > Carbohydrate metabolism

Galactose degradation, Leloir pathway, galactose => alpha-D-glucose-1P (module M00632, complete in this genome):
Step 1: D-Galactose <=> alpha-D-Galactose (R10619, EC 5.1.3.3). Catalysed by aldose 1-epimerase: K5I26_14240.
Step 2: alpha-D-Galactose => alpha-D-Galactose 1-phosphate. ATP + alpha-D-Galactose <=> ADP + alpha-D-Galactose 1-phosphate (R01092, EC 2.7.1.6). Catalysed by galactokinase: K5I26_09985.
Step 3: alpha-D-Galactose 1-phosphate + UDP-glucose <=> UDP-alpha-D-galactose + D-Glucose 1-phosphate. UDP-glucose + alpha-D-Galactose 1-phosphate <=> D-Glucose 1-phosphate + UDP-alpha-D-galactose (R00955, EC 2.7.7.12). Catalysed by UDPglucose--hexose-1-phosphate uridylyltransferase: galT (K5I26_09990).
Step 4: UDP-alpha-D-galactose <=> UDP-glucose. UDP-glucose <=> UDP-alpha-D-galactose (R00291, EC 5.1.3.2). Catalysed by UDP-glucose 4-epimerase: galE (K5I26_04335), K5I26_08685.

Further reactions:
* UDP-alpha-D-galactose <=> UDP-alpha-D-galactofuranose (R00505, EC 5.4.99.9). Catalysed by UDP-galactopyranose mutase: glf (K5I26_14365).
* D-Tagatose 6-phosphate <=> D-Tagatose 1,6-bisphosphate. D-Tagatose 6-phosphate + ATP <=> D-Tagatose 1,6-bisphosphate + ADP (R03236, EC 2.7.1.11). Catalysed by 6-phosphofructokinase 1: pfkA (K5I26_05340); ATP-dependent phosphofructokinase / diphosphate-dependent phosphofructokinase: K5I26_02360, K5I26_15045, K5I26_15075.
* D-Tagatose 6-phosphate <=> D-Tagatose 1,6-bisphosphate. CTP + D-Tagatose 6-phosphate <=> CDP + D-Tagatose 1,6-bisphosphate (R03237, EC 2.7.1.11). Catalysed by 6-phosphofructokinase 1: pfkA.
* D-Tagatose 6-phosphate <=> D-Tagatose 1,6-bisphosphate. UTP + D-Tagatose 6-phosphate <=> UDP + D-Tagatose 1,6-bisphosphate (R03238, EC 2.7.1.11). Catalysed by 6-phosphofructokinase 1: pfkA.
* D-Tagatose 6-phosphate <=> D-Tagatose 1,6-bisphosphate. ITP + D-Tagatose 6-phosphate <=> IDP + D-Tagatose 1,6-bisphosphate (R03239, EC 2.7.1.11). Catalysed by 6-phosphofructokinase 1: pfkA.
* D-Galactose <=> D-Tagatose (R13545, EC 5.3.1.4). Catalysed by L-arabinose isomerase: araA (K5I26_14245).
* Lactose => alpha-D-Glucose + D-Galactose. Lactose + H2O <=> alpha-D-Glucose + D-Galactose (R01678, EC 3.2.1.23). Catalysed by beta-galactosidase: K5I26_04655, K5I26_12520; evolved beta-galactosidase subunit alpha: K5I26_02425, K5I26_05845.
* alpha-D-Glucose <=> alpha-D-Glucose 6-phosphate. ATP + alpha-D-Glucose <=> ADP + alpha-D-Glucose 6-phosphate (R01786, EC 2.7.1.2). Catalysed by glucokinase: K5I26_07705.
* Galactan => D-Galactose. Galactan + H2O <=> D-Galactose + Galactan (R01105, EC 3.2.1.23). Catalysed by beta-galactosidase: K5I26_04655, K5I26_12520; beta-galactosidase: K5I26_04660.
* alpha-D-Galactosyl-(1->3)-1D-myo-inositol <=> D-Galactose + myo-Inositol. alpha-D-Galactosyl-(1->3)-1D-myo-inositol + H2O <=> myo-Inositol + D-Galactose (R01194, EC 3.2.1.22). Catalysed by alpha-galactosidase: K5I26_03250, K5I26_05990, K5I26_06920.
* Raffinose => Sucrose. Raffinose + H2O <=> D-Galactose + Sucrose (R01103, EC 3.2.1.22). Catalysed by alpha-galactosidase: K5I26_03250, K5I26_05990, K5I26_06920.
* Sucrose => D-Glucose + D-Fructose. Sucrose + H2O <=> D-Fructose + D-Glucose (R00801, EC 3.2.1.20, 3.2.1.26). Catalysed by alpha-glucosidase: K5I26_00990, K5I26_02755; beta-fructofuranosidase: K5I26_05185, K5I26_10955.
* Raffinose => Melibiose. Raffinose + H2O <=> Melibiose + D-Fructose (R02410, EC 3.2.1.26). Catalysed by beta-fructofuranosidase: K5I26_05185, K5I26_10955.
* Melibiose => D-Galactose + D-Glucose. Melibiose + H2O <=> D-Galactose + D-Glucose (R01101, EC 3.2.1.22). Catalysed by alpha-galactosidase: K5I26_03250, K5I26_05990, K5I26_06920.
* Stachyose => D-Galactose + Raffinose. Stachyose + H2O <=> Raffinose + D-Galactose (R03634, EC 3.2.1.22). Catalysed by alpha-galactosidase: K5I26_03250, K5I26_05990, K5I26_06920.
* Stachyose => D-Gal alpha 1->6D-Gal alpha 1->6D-Glucose. Stachyose + H2O <=> D-Gal alpha 1->6D-Gal alpha 1->6D-Glucose + D-Fructose (R03635, EC 3.2.1.26). Catalysed by beta-fructofuranosidase: K5I26_05185, K5I26_10955.
* D-Gal alpha 1->6D-Gal alpha 1->6D-Glucose => Melibiose + D-Galactose. D-Gal alpha 1->6D-Gal alpha 1->6D-Glucose + H2O <=> D-Galactose + Melibiose (R05549, EC 3.2.1.22). Catalysed by alpha-galactosidase: K5I26_03250, K5I26_05990, K5I26_06920.
* D-Glucose 1-phosphate <=> alpha-D-Glucose 6-phosphate (R00959, EC 5.4.2.2). Catalysed by phosphoglucomutase: K5I26_02805.
* 3-beta-D-Galactosyl-sn-glycerol <=> Glycerol + D-Galactose. 3-beta-D-Galactosyl-sn-glycerol + H2O <=> D-Galactose + Glycerol (R01104, EC 3.2.1.22). Catalysed by alpha-galactosidase: K5I26_03250, K5I26_05990, K5I26_06920.
* Epimelibiose <=> D-Mannose + D-Galactose. Epimelibiose + H2O <=> D-Mannose + D-Galactose (R01329, EC 3.2.1.22). Catalysed by alpha-galactosidase: K5I26_03250, K5I26_05990, K5I26_06920.
* Melibiitol <=> D-Sorbitol + D-Galactose. Melibiitol + H2O <=> D-Sorbitol + D-Galactose (R02926, EC 3.2.1.22). Catalysed by alpha-galactosidase: K5I26_03250, K5I26_05990, K5I26_06920.

Modules complete in this genome:
* Galactose degradation, Leloir pathway, galactose => alpha-D-glucose-1P (M00632)
* UDP-Gal biosynthesis, Gal => UDP-Gal (M00554)
* UDP-Galf biosynthesis, UDP-Glc => UDP-Galf (M01004)
